L-lysine biosynthesis via DAP pathway in Bacteroides acidifaciens

Class: Amino-acid biosynthesis. Proteins placed by automatic annotation (unreviewed entries).

Sub-pathway: (S)-tetrahydrodipicolinate from L-aspartate
Step 1 of 4: aspartate kinase (EC 2.7.2.4). Genes: E5356_14780 (A0A3L7YY90)
  L-aspartate + ATP = 4-phospho-L-aspartate + ADP [RHEA:23776]
Step 1 of 4: aspartate kinase (EC 2.7.2.4); homoserine dehydrogenase (EC 1.1.1.3). Genes: thrA (E5356_14990, A0A4S2AGV0)
  L-aspartate + ATP = 4-phospho-L-aspartate + ADP [RHEA:23776]
  L-homoserine + NADP(+) = L-aspartate 4-semialdehyde + NADPH + H(+) [RHEA:15761]
  L-homoserine + NAD(+) = L-aspartate 4-semialdehyde + NADH + H(+) [RHEA:15757]
Step 2 of 4: aspartate-semialdehyde dehydrogenase (EC 1.2.1.11). Genes: asd (E5356_08310, A0A4S2AW05)
  L-aspartate 4-semialdehyde + phosphate + NADP(+) = 4-phospho-L-aspartate + NADPH + H(+) [RHEA:24284]
Step 3 of 4: 4-hydroxy-tetrahydrodipicolinate synthase (EC 4.3.3.7). Genes: dapA (E5356_18500, A0A4V3R9H9)
  L-aspartate 4-semialdehyde + pyruvate = (2S,4S)-4-hydroxy-2,3,4,5-tetrahydrodipicolinate + H2O + H(+) [RHEA:34171]

Sub-pathway: DL-2,6-diaminopimelate from (S)-tetrahydrodipicolinate
Step 1 of 1: diaminopimelate dehydrogenase (EC 1.4.1.16). Genes: E5356_13825 (A0A3L8A524)
  meso-2,6-diaminopimelate + NADP(+) + H2O = (S)-2-amino-6-oxoheptanedioate + NH4(+) + NADPH + H(+) [RHEA:13561]

Sub-pathway: LL-2,6-diaminopimelate from (S)-tetrahydrodipicolinate (aminotransferase route)
Step 1 of 1: LL-diaminopimelate aminotransferase (EC 2.6.1.83). Genes: dapL (E5356_02260, A0A3L7Z0A2)
  (2S,6S)-2,6-diaminopimelate + 2-oxoglutarate = (S)-2,3,4,5-tetrahydrodipicolinate + L-glutamate + H2O + H(+) [RHEA:23988]

Sub-pathway: DL-2,6-diaminopimelate from LL-2,6-diaminopimelate
Step 1 of 1: diaminopimelate epimerase (EC 5.1.1.7). Genes: dapF (E5356_02255, A0A4S2B3P7)
  (2S,6S)-2,6-diaminopimelate = meso-2,6-diaminopimelate [RHEA:15393]

Sub-pathway: L-lysine from DL-2,6-diaminopimelate
Step 1 of 1: diaminopimelate decarboxylase (EC 4.1.1.20). Genes: lysA (E5356_14785, A0A3L8A840)
  meso-2,6-diaminopimelate + H(+) = L-lysine + CO2 [RHEA:15101]
